Fatty acid biosynthesis in Microbacterium schleiferi

Class: Lipid metabolism. Proteins placed by automatic annotation (unreviewed entries).

Member: beta-ketoacyl-[acyl-carrier-protein] synthase III (EC 2.3.1.180). Genes: fabH (IT882_08210, A0A7S8MVD8)
  malonyl-[ACP] + acetyl-CoA + H(+) = 3-oxobutanoyl-[ACP] + CO2 + CoA [RHEA:12080]
Other members. Genes: acpP (IT882_08215, A0A7S8MUG6)
